One subsystem of EMBL GEMs Paenibacillus catalpae CGMCC 1 10784, a genome-scale metabolic model of Paenibacillus catalpae CGMCC 1 10784: 119 reactions and 71 genes.
The model file names no subsystems; reactions are grouped by the subsystem or pathway that their identifiers have in BiGG, VMH, KEGG or MetaCyc, so a group may be only a fragment of its pathway.

reaction | equation | compartment | EC | gene rule | PMID
1,2 diacylglycerol transport via flipping (periplasm to cytoplasm, n-C12:0) | 1,2-Diacyl-sn-glycerol (didodecanoyl, n-C12:0) [periplasm] → 1,2-Diacyl-sn-glycerol (didodecanoyl, n-C12:0) [cytosol] | several | - | - | -
1,2 diacylglycerol transport via flipping (periplasm to cytoplasm, n-C16:0) | 1,2-Diacyl-sn-glycerol (dihexadecanoyl, n-C16:0) [periplasm] → 1,2-Diacyl-sn-glycerol (dihexadecanoyl, n-C16:0) [cytosol] | several | - | - | -
1,2 diacylglycerol transport via flipping (periplasm to cytoplasm, n-C16:1) | 1,2-Diacyl-sn-glycerol (dihexadec-9-enoyl, n-C16:1) [periplasm] → 1,2-Diacyl-sn-glycerol (dihexadec-9-enoyl, n-C16:1) [cytosol] | several | - | - | -
1,2 diacylglycerol transport via flipping (periplasm to cytoplasm, n-C18:0) | 1,2-Diacyl-sn-glycerol (dioctadecanoyl, n-C18:0) [periplasm] → 1,2-Diacyl-sn-glycerol (dioctadecanoyl, n-C18:0) [cytosol] | several | - | - | -
1,2 diacylglycerol transport via flipping (periplasm to cytoplasm, n-C18:1) | 1,2-Diacyl-sn-glycerol (dioctadec-11-enoyl, n-C18:1) [periplasm] → 1,2-Diacyl-sn-glycerol (dioctadec-11-enoyl, n-C18:1) [cytosol] | several | - | - | -
2-Acyl-sn-glycero-3-phosphoethanolamine (n-C12:0) transporter via facilitated diffusion (periplasm) | 2-Acyl-sn-glycero-3-phosphoethanolamine (n-C12:0) [periplasm] → 2-Acyl-sn-glycero-3-phosphoethanolamine (n-C12:0) [cytosol] | several | - | - | -
2-Acyl-sn-glycero-3-phosphoethanolamine (n-C14:0) transporter via facilitated diffusion (periplasm) | 2-Acyl-sn-glycero-3-phosphoethanolamine (n-C14:0) [periplasm] → 2-Acyl-sn-glycero-3-phosphoethanolamine (n-C14:0) [cytosol] | several | - | - | -
2-Acyl-sn-glycero-3-phosphoethanolamine (n-C14:1) transporter via facilitated diffusion (periplasm) | 2-Acyl-sn-glycero-3-phosphoethanolamine (n-C14:1) [periplasm] → 2-Acyl-sn-glycero-3-phosphoethanolamine (n-C14:1) [cytosol] | several | - | - | -
2-Acyl-sn-glycero-3-phosphoethanolamine (n-C16:0) transporter via facilitated diffusion (periplasm) | 2-Acyl-sn-glycero-3-phosphoethanolamine (n-C16:0) [periplasm] → 2-Acyl-sn-glycero-3-phosphoethanolamine (n-C16:0) [cytosol] | several | - | - | -
2-Acyl-sn-glycero-3-phosphoethanolamine (n-C16:1) transporter via facilitated diffusion (periplasm) | 2-Acyl-sn-glycero-3-phosphoethanolamine (n-C16:1) [periplasm] → 2-Acyl-sn-glycero-3-phosphoethanolamine (n-C16:1) [cytosol] | several | - | - | -
2-Acyl-sn-glycero-3-phosphoethanolamine (n-C18:0) transporter via facilitated diffusion (periplasm) | 2-Acyl-sn-glycero-3-phosphoethanolamine (n-C18:0) [periplasm] → 2-Acyl-sn-glycero-3-phosphoethanolamine (n-C18:0) [cytosol] | several | - | - | -
2-Acyl-sn-glycero-3-phosphoethanolamine (n-C18:1) transporter via facilitated diffusion (periplasm) | 2-Acyl-sn-glycero-3-phosphoethanolamine (n-C18:1) [periplasm] → 2-Acyl-sn-glycero-3-phosphoethanolamine (n-C18:1) [cytosol] | several | - | - | -
2-Acyl-sn-glycero-3-phosphoglycerol (n-C12:0) transporter via facilitated diffusion (periplasm) | 2-Acyl-sn-glycero-3-phosphoglycerol (n-C12:0) [periplasm] → 2-Acyl-sn-glycero-3-phosphoglycerol (n-C12:0) [cytosol] | several | - | - | -
2-Acyl-sn-glycero-3-phosphoglycerol (n-C14:0) transporter via facilitated diffusion (periplasm) | 2-Acyl-sn-glycero-3-phosphoglycerol (n-C14:0) [periplasm] → 2-Acyl-sn-glycero-3-phosphoglycerol (n-C14:0) [cytosol] | several | - | - | -
2-Acyl-sn-glycero-3-phosphoglycerol (n-C14:1) transporter via facilitated diffusion (periplasm) | 2-Acyl-sn-glycero-3-phosphoglycerol (n-C14:1) [periplasm] → 2-Acyl-sn-glycero-3-phosphoglycerol (n-C14:1) [cytosol] | several | - | - | -
2-Acyl-sn-glycero-3-phosphoglycerol (n-C16:0) transporter via facilitated diffusion (periplasm) | 2-Acyl-sn-glycero-3-phosphoglycerol (n-C16:0) [periplasm] → 2-Acyl-sn-glycero-3-phosphoglycerol (n-C16:0) [cytosol] | several | - | - | -
2-Acyl-sn-glycero-3-phosphoglycerol (n-C16:1) transporter via facilitated diffusion (periplasm) | 2-Acyl-sn-glycero-3-phosphoglycerol (n-C16:1) [periplasm] → 2-Acyl-sn-glycero-3-phosphoglycerol (n-C16:1) [cytosol] | several | - | - | -
2-Acyl-sn-glycero-3-phosphoglycerol (n-C18:0) transporter via facilitated diffusion (periplasm) | 2-Acyl-sn-glycero-3-phosphoglycerol (n-C18:0) [periplasm] → 2-Acyl-sn-glycero-3-phosphoglycerol (n-C18:0) [cytosol] | several | - | - | -
2-Acyl-sn-glycero-3-phosphoglycerol (n-C18:1) transporter via facilitated diffusion (periplasm) | 2-Acyl-sn-glycero-3-phosphoglycerol (n-C18:1) [periplasm] → 2-Acyl-sn-glycero-3-phosphoglycerol (n-C18:1) [cytosol] | several | - | - | -
2DHGLCNkt tpp | H+ [periplasm] + 2-Dehydro-D-gluconate [periplasm] → H+ [cytosol] + 2-Dehydro-D-gluconate [cytosol] | several | - | - | -
3,4DHBZ1t LPAREN pp RPAREN | H+ [periplasm] + 3,4-Dihydroxybenzoate [periplasm] ⇌ H+ [cytosol] + 3,4-Dihydroxybenzoate [cytosol] | several | - | WP_091183594.1 | -
3OXOADPt LPAREN pp RPAREN | H+ [periplasm] + 3-Oxoadipate [periplasm] ⇌ H+ [cytosol] + 3-Oxoadipate [cytosol] | several | - | - | -
4 hydroxyphenylacetate transport in via proton symport periplasm | H+ [periplasm] + 4-Hydroxyphenylacetate [periplasm] → H+ [cytosol] + 4-Hydroxyphenylacetate [cytosol] | several | - | WP_091188021.1 | -
N-Acetyl-D-glucosamine transport via PEP:Pyr PTS  (periplasm) | Phosphoenolpyruvate [cytosol] + N-Acetyl-D-glucosamine [periplasm] → N-Acetyl-D-glucosamine 6-phosphate [cytosol] + Pyruvate [cytosol] | several | - | (WP_012772176.1 and WP_091187735.1) or (WP_012772176.1 and WP_091187732.1 and WP_091187734.1) or (WP_091187732.1 and WP_091187734.1 and WP_091187956.1) | -
Adenine transport via proton symport (reversible) (periplasm) | Adenine [periplasm] + H+ [periplasm] ⇌ Adenine [cytosol] + H+ [cytosol] | several | - | WP_091188117.1 | -
D-alanyl-D-alanine (DalaDala) transport via ABC system (periplasm) | ATP [cytosol] + H2O [cytosol] + D-Alanyl-D-alanine [periplasm] → ADP [cytosol] + D-Alanyl-D-alanine [cytosol] + H+ [cytosol] + Phosphate [cytosol] | several | - | (WP_091182817.1 and WP_091184367.1 and WP_091184368.1 and WP_091185302.1 and WP_091188568.1) or (WP_091182817.1 and WP_091184367.1 and WP_091185302.1 and WP_091185307.1 and WP_091188568.1) | -
L-arabinose transport via proton antiport (periplasm) | L-Arabinose [cytosol] + H+ [periplasm] → H+ [cytosol] + L-Arabinose [periplasm] | several | - | WP_091189628.1 | -
Arbutin transport via PEP:Pyr PTS (periplasm) | Phosphoenolpyruvate [cytosol] + Arbutin [periplasm] → Arbutin 6-phosphate [cytosol] + Pyruvate [cytosol] | several | - | WP_012772176.1 and WP_091187340.1 and WP_091187732.1 | -
L-ascorbate transport via PEP:Pyr PTS (periplasm) | Phosphoenolpyruvate [cytosol] + L-Ascorbate [periplasm] → L-ascorbate-6-phosphate [cytosol] + Pyruvate [cytosol] | several | - | - | -
L-asparagine reversible transport via proton symport (periplasm) | L-Asparagine [periplasm] + H+ [periplasm] ⇌ L-Asparagine [cytosol] + H+ [cytosol] | several | - | WP_091186439.1 | -
L-aspartate transport in via proton symport (periplasm) | L-Aspartate [periplasm] + H+ [periplasm] → L-Aspartate [cytosol] + H+ [cytosol] | several | - | WP_091190104.1 | -
Butanesulfonate transport via ABC system (periplasm) | ATP [cytosol] + H2O [cytosol] + Butanesulfonate [periplasm] → ADP [cytosol] + Butanesulfonate [cytosol] + H+ [cytosol] + Phosphate [cytosol] | several | - | WP_091183585.1 and WP_091183973.1 and WP_091187215.1 | -
Butyrate transport via proton symport, reversible (periplasm) | Butyrate (n-C4:0) [periplasm] + H+ [periplasm] ⇌ Butyrate (n-C4:0) [cytosol] + H+ [cytosol] | several | - | - | -
L-Cysteinylglycine (Cys-Gly) transport via ABC system (periplasm) | ATP [cytosol] + H2O [cytosol] + Cys-Gly [periplasm] → ADP [cytosol] + Cys-Gly [cytosol] + H+ [cytosol] + Phosphate [cytosol] | several | - | (WP_091182817.1 and WP_091184367.1 and WP_091184368.1 and WP_091185302.1 and WP_091188568.1) or (WP_091182817.1 and WP_091184367.1 and WP_091185302.1 and WP_091185307.1 and WP_091188568.1) | -
CO2 transporter via diffusion (periplasm) | CO2 [periplasm] ⇌ CO2 [cytosol] | several | - | none (spontaneous) | -
L-cysteine export via facilitated transport | L-Cysteine [cytosol] → L-Cysteine [periplasm] | several | - | WP_091180195.1 or WP_091187542.1 | -
D-alanine transport in via proton symport (periplasm) | D-Alanine [periplasm] + H+ [periplasm] → D-Alanine [cytosol] + H+ [cytosol] | several | - | WP_091186439.1 | -
D-arabinose transport via proton antiport (periplasm) | H+ [periplasm] + D Arabinose [cytosol] → H+ [cytosol] + D Arabinose [periplasm] | several | - | WP_091187589.1 or WP_091189628.1 | -
Ethanesulfonate transport via ABC system (periplasm) | ATP [cytosol] + H2O [cytosol] + Ethanesulfonate [periplasm] → ADP [cytosol] + Ethanesulfonate [cytosol] + H+ [cytosol] + Phosphate [cytosol] | several | - | (WP_091181464.1 and WP_091183918.1 and WP_091187215.1) or (WP_091183585.1 and WP_091183973.1 and WP_091187215.1) | -
Ethanol reversible transport via diffusion (periplasm) | Ethanol [periplasm] ⇌ Ethanol [cytosol] | several | - | none (spontaneous) | -
Fatty-acid--CoA ligase (isovalerate transport via vectoral Co-A coupling) | ATP [cytosol] + CoA [cytosol] + H+ [periplasm] + 3-Methylbutanoic acid [periplasm] → AMP [cytosol] + H+ [cytosol] + Diphosphate [cytosol] + Isovaleryl-CoA [cytosol] | several | - | - | -
Iron (II) transport via ABC system (GTP) (periplasm) | GTP [cytosol] + H2O [cytosol] + Fe2+ [periplasm] → Fe2+ [cytosol] + GDP [cytosol] + H+ [cytosol] + Phosphate [cytosol] | several | - | WP_091189197.1 | -
Iron (III) transport via ABC system (GTP) (periplasm) | GTP [cytosol] + H2O [cytosol] + Fe3+ [periplasm] → Fe3+ [cytosol] + GDP [cytosol] + H+ [cytosol] + Phosphate [cytosol] | several | - | WP_091189197.1 | -
Sn-glycerol-3-phosphocholine transport via ABC system (periplasm) | ATP [cytosol] + H2O [cytosol] + Sn-Glycero-3-phosphocholine [periplasm] → ADP [cytosol] + Sn-Glycero-3-phosphocholine [cytosol] + H+ [cytosol] + Phosphate [cytosol] | several | - | WP_091184682.1 and WP_091184712.1 and WP_091187476.1 and WP_091187478.1 | -
Sn-glycerol-3-phosphoglycerol transport via ABC system (periplasm) | ATP [cytosol] + H2O [cytosol] + Glycerophosphoglycerol [periplasm] → ADP [cytosol] + Glycerophosphoglycerol [cytosol] + H+ [cytosol] + Phosphate [cytosol] | several | - | WP_091184682.1 and WP_091184712.1 and WP_091187476.1 and WP_091187478.1 | -
Sn-glycerol-3-phosphoethanolamine transport via ABC system (periplasm) | ATP [cytosol] + H2O [cytosol] + Sn-Glycero-3-phospho-1-inositol [periplasm] → ADP [cytosol] + Sn-Glycero-3-phospho-1-inositol [cytosol] + H+ [cytosol] + Phosphate [cytosol] | several | - | WP_091184682.1 and WP_091184712.1 and WP_091187476.1 and WP_091187478.1 | -
Sn-glycerol-3-phosphoserine transport via ABC system (periplasm) | ATP [cytosol] + H2O [cytosol] + Glycerophosphoserine [periplasm] → ADP [cytosol] + Glycerophosphoserine [cytosol] + H+ [cytosol] + Phosphate [cytosol] | several | - | WP_091184682.1 and WP_091184712.1 and WP_091187476.1 and WP_091187478.1 | -
D-galactose transport via ABC system (periplasm) | ATP [cytosol] + H2O [cytosol] + D-Galactose [periplasm] → ADP [cytosol] + D-Galactose [cytosol] + H+ [cytosol] + Phosphate [cytosol] | several | 3.6.3.17 | WP_091181387.1 and WP_091181389.1 and WP_091181390.1 and WP_091183463.1 | -
L-galactonate transport via proton symport (periplasm) | L-Galactonate [periplasm] + H+ [periplasm] → L-Galactonate [cytosol] + H+ [cytosol] | several | - | WP_091186873.1 | -
D-galactose transport in via proton symport (periplasm) | D-Galactose [periplasm] + H+ [periplasm] → D-Galactose [cytosol] + H+ [cytosol] | several | - | WP_091181274.1 | -
D-galacturonate transport via proton symport, reversible (periplasm) | D-Galacturonate [periplasm] + H+ [periplasm] ⇌ D-Galacturonate [cytosol] + H+ [cytosol] | several | - | WP_091187140.1 | -
D-glucose transport via ABC system (periplasm) | ATP [cytosol] + H2O [cytosol] + D-Glucose [periplasm] → ADP [cytosol] + D-Glucose [cytosol] + H+ [cytosol] + Phosphate [cytosol] | several | 3.6.3.17 | WP_091180213.1 and WP_091184682.1 and WP_091188710.1 and WP_091189739.1 | -
D-gluconate transport via proton symport, reversible (periplasm) | D-Gluconate [periplasm] + H+ [periplasm] ⇌ D-Gluconate [cytosol] + H+ [cytosol] | several | - | WP_091181321.1 | -
D-glucose transport via PEP:Pyr PTS (periplasm) | Phosphoenolpyruvate [cytosol] + D-Glucose [periplasm] → D-Glucose 6-phosphate [cytosol] + Pyruvate [cytosol] | several | - | WP_012772176.1 and WP_091187735.1 | -
D-glucose transport in via proton symport (periplasm) | D-Glucose [periplasm] + H+ [periplasm] → D-Glucose [cytosol] + H+ [cytosol] | several | - | WP_091181274.1 or WP_091189538.1 | -
D-glucuronate transport via proton symport, reversible (periplasm) | D-Glucuronate [periplasm] + H+ [periplasm] ⇌ D-Glucuronate [cytosol] + H+ [cytosol] | several | - | WP_091187140.1 | -
L-glutamate transport via proton symport, reversible (periplasm) | L-Glutamate [periplasm] + H+ [periplasm] ⇌ L-Glutamate [cytosol] + H+ [cytosol] | several | - | WP_091190104.1 | -
Sn-Glycerol 3-phosphate transport via ABC system (periplasm) | ATP [cytosol] + H2O [cytosol] + Glycerol 3-phosphate [periplasm] → ADP [cytosol] + Glycerol 3-phosphate [cytosol] + H+ [cytosol] + Phosphate [cytosol] | several | 3.6.3.20 | WP_091184682.1 and WP_091184712.1 and WP_091187476.1 and WP_091187478.1 | -
Glycerol transport via channel (periplasm) | Glycerol [cytosol] ⇌ Glycerol [periplasm] | several | - | none (spontaneous) | -
H2O transport via diffusion (periplasm) | H2O [periplasm] ⇌ H2O [cytosol] | several | - | none (spontaneous) | -
Isethionate transport via ABC system (periplasm) | ATP [cytosol] + H2O [cytosol] + Isethionic acid [periplasm] → ADP [cytosol] + H+ [cytosol] + Isethionic acid [cytosol] + Phosphate [cytosol] | several | - | (WP_091181464.1 and WP_091183918.1 and WP_091187215.1) or (WP_091183585.1 and WP_091183973.1 and WP_091187215.1) | -
Lactose transport via proton aniport (periplasm) | Lactose [cytosol] + H+ [periplasm] → H+ [cytosol] + Lactose [periplasm] | several | - | WP_091189628.1 | -
Methanol reversible transport via diffusion (periplasm) | Methanol [periplasm] ⇌ Methanol [cytosol] | several | - | none (spontaneous) | -
Methanesulfonate transport via ABC system (periplasm) | ATP [cytosol] + H2O [cytosol] + Methanesulfonate [periplasm] → ADP [cytosol] + H+ [cytosol] + Methanesulfonate [cytosol] + Phosphate [cytosol] | several | - | (WP_091181464.1 and WP_091183918.1 and WP_091187215.1) or (WP_091183585.1 and WP_091183973.1 and WP_091187215.1) | -
Nickel transport out via antiport (periplasm) | Nickel [cytosol] + H+ [periplasm] + Potassium [periplasm] → H+ [cytosol] + Potassium [cytosol] + Nickel [periplasm] | several | - | - | -
Oxalate:Formate antiporter (periplasm) | Formate [cytosol] + Oxalate [periplasm] ⇌ Oxalate [cytosol] + Formate [periplasm] | several | - | - | -
Phosphatidate transport via ABC system (n-C12:0, periplasm) | ATP [cytosol] + H2O [cytosol] + 1,2-didodecanoyl-sn-glycerol 3-phosphate [cytosol] → ADP [cytosol] + H+ [cytosol] + Phosphate [cytosol] + 1,2-didodecanoyl-sn-glycerol 3-phosphate [periplasm] | several | - | WP_091188429.1 or WP_091189256.1 | -
Phosphatidate transport via ABC system (n-C14:0, periplasm) | ATP [cytosol] + H2O [cytosol] + 1,2-ditetradecanoyl-sn-glycerol 3-phosphate [cytosol] → ADP [cytosol] + H+ [cytosol] + Phosphate [cytosol] + 1,2-ditetradecanoyl-sn-glycerol 3-phosphate [periplasm] | several | - | WP_091188429.1 or WP_091189256.1 | -
Phosphatidate transport via ABC system (n-C16:0, periplasm) | ATP [cytosol] + H2O [cytosol] + 1,2-dihexadecanoyl-sn-glycerol 3-phosphate [cytosol] → ADP [cytosol] + H+ [cytosol] + Phosphate [cytosol] + 1,2-dihexadecanoyl-sn-glycerol 3-phosphate [periplasm] | several | - | WP_091188429.1 or WP_091189256.1 | -
Phosphatidate transport via ABC system (n-C16:1, periplasm) | ATP [cytosol] + H2O [cytosol] + 1,2-dihexadec-9-enoyl-sn-glycerol 3-phosphate [cytosol] → ADP [cytosol] + H+ [cytosol] + Phosphate [cytosol] + 1,2-dihexadec-9-enoyl-sn-glycerol 3-phosphate [periplasm] | several | - | WP_091188429.1 or WP_091189256.1 | -
Phosphatidate transport via ABC system (n-C18:1, periplasm) | ATP [cytosol] + H2O [cytosol] + 1,2-dioctadec-11-enoyl-sn-glycerol 3-phosphate [cytosol] → ADP [cytosol] + H+ [cytosol] + Phosphate [cytosol] + 1,2-dioctadec-11-enoyl-sn-glycerol 3-phosphate [periplasm] | several | - | WP_091188429.1 or WP_091189256.1 | -
Phenylacetic acid transport via sodium symport MSF | Sodium [periplasm] + Phenylacetic acid [periplasm] ⇌ Sodium [cytosol] + Phenylacetic acid [cytosol] | several | - | - | -
Phosphatidylethanolamine transport via ABC system (n-C12:0, periplasm) | ATP [cytosol] + H2O [cytosol] + Phosphatidylethanolamine (didodecanoyl, n-C12:0) [cytosol] → ADP [cytosol] + H+ [cytosol] + Phosphate [cytosol] + Phosphatidylethanolamine (didodecanoyl, n-C12:0) [periplasm] | several | - | WP_091188429.1 or WP_091189256.1 | -
Phosphatidylethanolamine transport via ABC system (n-C14:0, periplasm) | ATP [cytosol] + H2O [cytosol] + Phosphatidylethanolamine (ditetradecanoyl, n-C14:0) [cytosol] → ADP [cytosol] + H+ [cytosol] + Phosphate [cytosol] + Phosphatidylethanolamine (ditetradecanoyl, n-C14:0) [periplasm] | several | - | WP_091188429.1 or WP_091189256.1 | -
Phosphatidylethanolamine transport via ABC system (n-C14:1, periplasm) | ATP [cytosol] + H2O [cytosol] + Phosphatidylethanolamine (ditetradec-7-enoyl, n-C14:1) [cytosol] → ADP [cytosol] + H+ [cytosol] + Phosphate [cytosol] + Phosphatidylethanolamine (ditetradec-7-enoyl, n-C14:1) [periplasm] | several | - | WP_091188429.1 or WP_091189256.1 | -
Phosphatidylethanolamine transport via ABC system (n-C16:0, periplasm) | ATP [cytosol] + H2O [cytosol] + Phosphatidylethanolamine (dihexadecanoyl, n-C16:0) [cytosol] → ADP [cytosol] + H+ [cytosol] + Phosphate [cytosol] + Phosphatidylethanolamine (dihexadecanoyl, n-C16:0) [periplasm] | several | - | WP_091188429.1 or WP_091189256.1 | -
Phosphatidylethanolamine transport via ABC system (n-C16:1, periplasm) | ATP [cytosol] + H2O [cytosol] + Phosphatidylethanolamine (dihexadec-9enoyl, n-C16:1) [cytosol] → ADP [cytosol] + H+ [cytosol] + Phosphate [cytosol] + Phosphatidylethanolamine (dihexadec-9enoyl, n-C16:1) [periplasm] | several | - | WP_091188429.1 or WP_091189256.1 | -
Phosphatidylethanolamine transport via ABC system (n-C18:0, periplasm) | ATP [cytosol] + H2O [cytosol] + Phosphatidylethanolamine (dioctadecanoyl, n-C18:0) [cytosol] → ADP [cytosol] + H+ [cytosol] + Phosphate [cytosol] + Phosphatidylethanolamine (dioctadecanoyl, n-C18:0) [periplasm] | several | - | WP_091188429.1 or WP_091189256.1 | -
Phosphatidylethanolamine transport via ABC system (n-C18:1, periplasm) | ATP [cytosol] + H2O [cytosol] + Phosphatidylethanolamine (dioctadec-11-enoyl, n-C18:1) [cytosol] → ADP [cytosol] + H+ [cytosol] + Phosphate [cytosol] + Phosphatidylethanolamine (dioctadec-11-enoyl, n-C18:1) [periplasm] | several | - | WP_091188429.1 or WP_091189256.1 | -
Phosphatidylglycerol transport via ABC system (n-C12:0, periplasm) | ATP [cytosol] + H2O [cytosol] + Phosphatidylglycerol (didodecanoyl, n-C12:0) [cytosol] → ADP [cytosol] + H+ [cytosol] + Phosphate [cytosol] + Phosphatidylglycerol (didodecanoyl, n-C12:0) [periplasm] | several | - | WP_091188429.1 or WP_091189256.1 | -
Phosphatidylglycerol transport via ABC system (n-C14:0, periplasm) | ATP [cytosol] + H2O [cytosol] + Phosphatidylglycerol (ditetradecanoyl, n-C14:0) [cytosol] → ADP [cytosol] + H+ [cytosol] + Phosphate [cytosol] + Phosphatidylglycerol (ditetradecanoyl, n-C14:0) [periplasm] | several | - | WP_091188429.1 or WP_091189256.1 | -
Phosphatidylglycerol transport via ABC system (n-C14:1, periplasm) | ATP [cytosol] + H2O [cytosol] + Phosphatidylglycerol (ditetradec-7-enoyl, n-C14:1) [cytosol] → ADP [cytosol] + H+ [cytosol] + Phosphate [cytosol] + Phosphatidylglycerol (ditetradec-7-enoyl, n-C14:1) [periplasm] | several | - | WP_091188429.1 or WP_091189256.1 | -
Phosphatidylglycerol transport via ABC system (n-C16:0, periplasm) | ATP [cytosol] + H2O [cytosol] + Phosphatidylglycerol (dihexadecanoyl, n-C16:0) [cytosol] → ADP [cytosol] + H+ [cytosol] + Phosphate [cytosol] + Phosphatidylglycerol (dihexadecanoyl, n-C16:0) [periplasm] | several | - | WP_091188429.1 or WP_091189256.1 | -
Phosphatidylglycerol transport via ABC system (n-C16:1, periplasm) | ATP [cytosol] + H2O [cytosol] + Phosphatidylglycerol (dihexadec-9-enoyl, n-C16:1) [cytosol] → ADP [cytosol] + H+ [cytosol] + Phosphate [cytosol] + Phosphatidylglycerol (dihexadec-9-enoyl, n-C16:1) [periplasm] | several | - | WP_091188429.1 or WP_091189256.1 | -
Phosphatidylglycerol transport via ABC system (n-C18:0, periplasm) | ATP [cytosol] + H2O [cytosol] + Phosphatidylglycerol (dioctadecanoyl, n-C18:0) [cytosol] → ADP [cytosol] + H+ [cytosol] + Phosphate [cytosol] + Phosphatidylglycerol (dioctadecanoyl, n-C18:0) [periplasm] | several | - | WP_091188429.1 or WP_091189256.1 | -
Phosphatidylglycerol transport via ABC system (n-C18:1, periplasm) | ATP [cytosol] + H2O [cytosol] + Phosphatidylglycerol (dioctadec-11-enoyl, n-C18:1) [cytosol] → ADP [cytosol] + H+ [cytosol] + Phosphate [cytosol] + Phosphatidylglycerol (dioctadec-11-enoyl, n-C18:1) [periplasm] | several | - | WP_091188429.1 or WP_091189256.1 | -
Phosphatidylglycerophosphate transport via ABC system (n-C12:0, periplasm) | ATP [cytosol] + H2O [cytosol] + Phosphatidylglycerophosphate (didodecanoyl, n-C12:0) [cytosol] → ADP [cytosol] + H+ [cytosol] + Phosphate [cytosol] + Phosphatidylglycerophosphate (didodecanoyl, n-C12:0) [periplasm] | several | - | WP_091188429.1 or WP_091189256.1 | -
Phosphatidylglycerophosphate transport via ABC system (n-C14:0, periplasm) | ATP [cytosol] + H2O [cytosol] + Phosphatidylglycerophosphate (ditetradecanoyl, n-C14:0) [cytosol] → ADP [cytosol] + H+ [cytosol] + Phosphate [cytosol] + Phosphatidylglycerophosphate (ditetradecanoyl, n-C14:0) [periplasm] | several | - | WP_091188429.1 or WP_091189256.1 | -
Phosphatidylglycerophosphate transport via ABC system (n-C16:0, periplasm) | ATP [cytosol] + H2O [cytosol] + Phosphatidylglycerophosphate (dihexadecanoyl, n-C16:0) [cytosol] → ADP [cytosol] + H+ [cytosol] + Phosphate [cytosol] + Phosphatidylglycerophosphate (dihexadecanoyl, n-C16:0) [periplasm] | several | - | WP_091188429.1 or WP_091189256.1 | -
Phosphatidylglycerophosphate transport via ABC system (n-C16:1, periplasm) | ATP [cytosol] + H2O [cytosol] + Phosphatidylglycerophosphate (dihexadec-9-enoyl, n-C16:1) [cytosol] → ADP [cytosol] + H+ [cytosol] + Phosphate [cytosol] + Phosphatidylglycerophosphate (dihexadec-9-enoyl, n-C16:1) [periplasm] | several | - | WP_091188429.1 or WP_091189256.1 | -
Phosphatidylglycerophosphate transport via ABC system (n-C18:0, periplasm) | ATP [cytosol] + H2O [cytosol] + Phosphatidylglycerophosphate (dioctadecanoyl, n-C18:0) [cytosol] → ADP [cytosol] + H+ [cytosol] + Phosphate [cytosol] + Phosphatidylglycerophosphate (dioctadecanoyl, n-C18:0) [periplasm] | several | - | WP_091188429.1 or WP_091189256.1 | -
Phosphatidylglycerophosphate transport via ABC system (n-C18:1, periplasm) | ATP [cytosol] + H2O [cytosol] + Phosphatidylglycerophosphate (dioctadec-11-enoyl, n-C18:1) [cytosol] → ADP [cytosol] + H+ [cytosol] + Phosphate [cytosol] + Phosphatidylglycerophosphate (dioctadec-11-enoyl, n-C18:1) [periplasm] | several | - | WP_091188429.1 or WP_091189256.1 | -
Protoheme transport via ABC system (periplasm) | ATP [cytosol] + H2O [cytosol] + Protoheme [cytosol] → ADP [cytosol] + H+ [cytosol] + Phosphate [cytosol] + Protoheme [periplasm] | several | 3.6.3.41 | WP_091186022.1 and WP_091186025.1 and WP_091186036.1 | -
Na+/Propionate symporter (periplasm) | Sodium [periplasm] + Propionate (n-C3:0) [periplasm] → Sodium [cytosol] + Propionate (n-C3:0) [cytosol] | several | - | - | -
L-Prolinylglycine (Pro-Gly) transport via ABC system (periplasm) | ATP [cytosol] + H2O [cytosol] + L-Prolinylglycine [periplasm] → ADP [cytosol] + H+ [cytosol] + Phosphate [cytosol] + L-Prolinylglycine [cytosol] | several | - | (WP_091182817.1 and WP_091184367.1 and WP_091184368.1 and WP_091185302.1 and WP_091188568.1) or (WP_091182817.1 and WP_091184367.1 and WP_091185302.1 and WP_091185307.1 and WP_091188568.1) | -
L-proline reversible transport via proton symport (periplasm) | H+ [periplasm] + L-Proline [periplasm] ⇌ H+ [cytosol] + L-Proline [cytosol] | several | - | WP_091186439.1 | -
Putrescine transport via ABC system (periplasm) | ATP [cytosol] + H2O [cytosol] + Putrescine [periplasm] → ADP [cytosol] + H+ [cytosol] + Phosphate [cytosol] + Putrescine [cytosol] | several | 3.6.3.31 | WP_091190704.1 | -
Putrescine transport in via proton symport | H+ [periplasm] + Putrescine [periplasm] → H+ [cytosol] + Putrescine [cytosol] | several | - | WP_091183103.1 | -
D-ribose transport via ABC system (periplasm) | ATP [cytosol] + H2O [cytosol] + D-Ribose [periplasm] → ADP [cytosol] + H+ [cytosol] + Phosphate [cytosol] + D-Ribose [cytosol] | several | 3.6.3.17 | WP_091188252.1 or (WP_091181387.1 and WP_091181389.1 and WP_091183463.1) or (WP_091181387.1 and WP_091181389.1 and WP_091181390.1 and WP_091183463.1) | -
Salmochelin S4 transport via ABC system periplasm | ATP [cytosol] + H2O [cytosol] + Salmochelin-S4 [cytosol] → ADP [cytosol] + H+ [cytosol] + Phosphate [cytosol] + Salmochelin-S4 [periplasm] | several | - | WP_091189805.1 | -
Salicin transport via PEPPyr  periplasm | Phosphoenolpyruvate [cytosol] + Salicin [periplasm] → Pyruvate [cytosol] + Salicin 6-phosphate [cytosol] | several | - | - | -
Sulfite transport via ABC system (periplasm) | ATP [cytosol] + H2O [cytosol] + Sulfite [periplasm] → ADP [cytosol] + H+ [cytosol] + Phosphate [cytosol] + Sulfite [cytosol] | several | - | WP_091185314.1 and WP_091185317.1 and WP_091185318.1 and WP_091186600.1 | -
Sulfoacetate transport via ABC system (periplasm) | ATP [cytosol] + H2O [cytosol] + Sulfoacetate [periplasm] → ADP [cytosol] + H+ [cytosol] + Phosphate [cytosol] + Sulfoacetate [cytosol] | several | - | WP_091183585.1 and WP_091183973.1 and WP_091187215.1 | -
Taurine transport via ABC system (periplasm) | ATP [cytosol] + H2O [cytosol] + Taurine [periplasm] → ADP [cytosol] + H+ [cytosol] + Phosphate [cytosol] + Taurine [cytosol] | several | 3.6.3.36 | WP_091181464.1 and WP_091183918.1 and WP_091187215.1 | -
L-tyrosine reversible transport via proton symport (periplasm) | H+ [periplasm] + L-Tyrosine [periplasm] ⇌ H+ [cytosol] + L-Tyrosine [cytosol] | several | - | WP_091186439.1 or WP_091188421.1 | -
UHBZ1t LPAREN pp RPAREN | H+ [periplasm] + 4-Hydroxybenzoate [periplasm] ⇌ 4-Hydroxybenzoate [cytosol] + H+ [cytosol] | several | - | WP_091183594.1 | -
Uracil transport in via proton symport (periplasm) | H+ [periplasm] + Uracil [periplasm] → H+ [cytosol] + Uracil [cytosol] | several | - | WP_091191045.1 | -
L-valine reversible transport via proton symport (periplasm) | H+ [periplasm] + L-Valine [periplasm] ⇌ H+ [cytosol] + L-Valine [cytosol] | several | - | - | -
D-xylose transport via ABC system (periplasm) | ATP [cytosol] + H2O [cytosol] + D-Xylose [periplasm] → ADP [cytosol] + H+ [cytosol] + Phosphate [cytosol] + D-Xylose [cytosol] | several | - | (WP_091188251.1 and WP_091188252.1 and WP_091191035.1) or (WP_091188252.1 and WP_091191035.1 and WP_091191043.1) | -
Arginine/agmatine antiport (periplasm) | Agmatine [cytosol] + L-Arginine [periplasm] ⇌ L-Arginine [cytosol] + Agmatine [periplasm] | several | - | - | -
L-arginine transport out via proton antiport (cytoplasm to periplasm) | L-Arginine [cytosol] + H+ [periplasm] → H+ [cytosol] + L-Arginine [periplasm] | several | - | WP_091186441.1 | -
Chromate transport via ABC system (periplasm) | ATP [cytosol] + H2O [cytosol] + Chromate [periplasm] → ADP [cytosol] + H+ [cytosol] + Phosphate [cytosol] + Chromate [cytosol] | several | - | WP_091185314.1 and WP_091185317.1 and WP_091185318.1 and WP_091186600.1 | -
Chromate transport out via proton antiport (cytoplasm to periplasm) | H+ [periplasm] + Chromate [cytosol] → H+ [cytosol] + Chromate [periplasm] | several | - | WP_091188276.1 and WP_091189271.1 | -
Glutathione export via ABC system (cytoplasm to periplasm) | ATP [cytosol] + Reduced glutathione [cytosol] + H2O [cytosol] → ADP [cytosol] + H+ [cytosol] + Phosphate [cytosol] + Reduced glutathione [periplasm] | several | - | WP_091189807.1 | -
Reduced glutathione via ABC system (periplasm) | ATP [cytosol] + H2O [cytosol] + Reduced glutathione [periplasm] → ADP [cytosol] + Reduced glutathione [cytosol] + H+ [cytosol] + Phosphate [cytosol] | several | - | (WP_091184363.1 and WP_091184364.1 and WP_091184367.1 and WP_091188576.1) or (WP_091184363.1 and WP_091184364.1 and WP_091188566.1 and WP_091188576.1) | -
L-lysine transport in via proton symport (periplasm) | H+ [periplasm] + L-Lysine [periplasm] → H+ [cytosol] + L-Lysine [cytosol] | several | - | WP_091183038.1 | -
L-lysine transport out via proton antiport (cytoplasm to periplasm) | L-Lysine [cytosol] + H+ [periplasm] → H+ [cytosol] + L-Lysine [periplasm] | several | - | WP_091186441.1 | -
Melibiose transport in via symport (periplasm) | H+ [periplasm] + Melibiose [periplasm] → H+ [cytosol] + Melibiose [cytosol] | several | - | WP_091189527.1 | -
Melibiose transport in via antiport (periplasm) | Melibiose [cytosol] + H+ [periplasm] → H+ [cytosol] + Melibiose [periplasm] | several | - | WP_091189628.1 | -

Subsystem: Transport, Inner Membrane